Organism: Petrocella atlantisensis, genome GCF_900538275.1 (Clostridia); 8 of 16 orthologous groups of one pathway present.

- RpoA, DNA-directed RNA polymerase, alpha subunit/40 kD subunit (COG0202): PATL70BA_RS12710 (WP_125137717.1, 319 aa)
- RpoB, DNA-directed RNA polymerase, beta subunit/140 kD subunit (COG0085): PATL70BA_RS12510 (WP_125137681.1, 1278 aa)
- RpoC, DNA-directed RNA polymerase, beta' subunit/160 kD subunit (COG0086): PATL70BA_RS12515 (WP_125137682.1, 1192 aa)
- RpoD, DNA-directed RNA polymerase, sigma subunit (sigma70/sigma32) (COG0568): PATL70BA_RS14660 (WP_125138078.1, 374 aa)
- RpoE, DNA-directed RNA polymerase specialized sigma subunit, sigma24 family (COG1595): PATL70BA_RS00935 (WP_125135609.1, 197 aa), PATL70BA_RS04455 (WP_125136256.1, 211 aa), PATL70BA_RS06400 (WP_125136596.1, 148 aa), PATL70BA_RS08230 (WP_125136922.1, 197 aa), PATL70BA_RS11560 (WP_125137501.1, 257 aa), PATL70BA_RS15790 (WP_125138286.1, 139 aa)
- RpoN, DNA-directed RNA polymerase specialized sigma subunit, sigma54 homolog (COG1508): PATL70BA_RS04300 (WP_125136228.1, 450 aa)
- RpoZ, DNA-directed RNA polymerase, subunit K/omega (COG1758): PATL70BA_RS00125 (WP_125135456.1, 72 aa)
- FliA, DNA-directed RNA polymerase specialized sigma subunit (COG1191): PATL70BA_RS02125 (WP_125135828.1, 255 aa), PATL70BA_RS06525 (WP_125136619.1, 228 aa), PATL70BA_RS08065 (WP_125136894.1, 204 aa)
Not found in this genome: RpoE (COG3343), RpoEps (COG5503), RpoF (COG1460), RPB5 (COG2012), RPB7 (COG1095), RPB9 (COG1594), RPB11 (COG1761), RPC10 (COG1996)

Pathway or system: RNA polymerase.
